L-phenylalanine degradation in Thyridium curvatum

Class: Amino-acid degradation. Proteins placed by automatic annotation (unreviewed entries).

Sub-pathway: acetoacetate and fumarate from L-phenylalanine
Step 6 of 6: fumarylacetoacetase (EC 3.7.1.2). Genes: E0L32_010267 (A0A507ALN6), E0L32_001226 (A0A507AYD2), E0L32_006673 (A0A507AYT3)
  4-fumarylacetoacetate + H2O = acetoacetate + fumarate + H(+) [RHEA:10244]

Not placed at a step:
Other members. Genes: E0L32_006672 (A0A507AS20), E0L32_010446 (A0A507ASJ0), E0L32_012396 (A0A507BA93), E0L32_004302 (A0A507BAH8), E0L32_005019 (A0A507BEF2)
